Gut microbiome atlas model msp_1677: genome-scale metabolic model of unclassified Clostridium (metagenomic species pangenome msp_1677)
An automatically built model of a metagenomic species pangenome from the Human Gut Microbiome Atlas. It has no gene rules.

The model has 1739 reactions, 1687 metabolites and 0 genes. Metabolites by compartment: cytosol 1528, boundary 158, extracellularC 1.
The model file names no subsystems; reactions are grouped by the subsystem or pathway that their identifiers have in BiGG, VMH, KEGG or MetaCyc, so a group may be only a fragment of its pathway.

Subsystems (reactions, genes):
- Reactions with no subsystem: 506, 0
- Transport: 169, 0
- Exchange and demand reactions: 149, 0
- Purine metabolism: 69, 0
- Pyrimidine metabolism: 48, 0
- Porphyrin and chlorophyll metabolism: 43, 0
- Fatty acid biosynthesis: 37, 0
- Cysteine and methionine metabolism: 31, 0
- Arginine and proline metabolism: 25, 0
- Glycolysis / Gluconeogenesis: 23, 0
- Nicotinate and nicotinamide metabolism: 22, 0
- Starch and sucrose metabolism: 20, 0
- Alanine, aspartate and glutamate metabolism: 20, 0
- Amino sugar and nucleotide sugar metabolism: 19, 0
- Galactose metabolism: 19, 0
- Phenylalanine, tyrosine and tryptophan biosynthesis: 19, 0
- Glycine, serine and threonine metabolism: 17, 0
- Terpenoid backbone biosynthesis: 17, 0
- Pentose and glucuronate interconversions: 16, 0
- Aminoacyl-tRNA biosynthesis: 16, 0
- Folate biosynthesis: 15, 0
- Pentose phosphate pathway: 15, 0
- Pantothenate and CoA biosynthesis: 14, 0
- Lysine biosynthesis: 14, 0
- Glycerolipid metabolism: 14, 0
- One carbon pool by folate: 14, 0
- Fructose and mannose metabolism: 13, 0
- Butanoate metabolism: 13, 0
- Thiamine metabolism: 12, 0
- Valine, leucine and isoleucine biosynthesis: 12, 0
- Histidine metabolism: 12, 0
- Riboflavin metabolism: 11, 0
- Pyruvate metabolism: 11, 0
- Glycerophospholipid metabolism: 11, 0
- Drug metabolism - other enzymes: 11, 0
- Vitamin B6 metabolism: 9, 0
- Ubiquinone and other terpenoid-quinone biosynthesis: 9, 0
- Lipopolysaccharide biosynthesis: 9, 0
- Glutathione metabolism: 8, 0
- Citrate cycle (TCA cycle): 8, 0
- Glyoxylate and dicarboxylate metabolism: 8, 0
- Peptidoglycan biosynthesis: 8, 0
- Chloroalkane and chloroalkene degradation: 8, 0
- Nitrogen metabolism: 7, 0
- Phenylalanine metabolism: 7, 0
- Tryptophan metabolism: 7, 0
- Cyanoamino acid metabolism: 7, 0
- Valine, leucine and isoleucine degradation: 6, 0
- Sphingolipid metabolism: 6, 0
- Selenocompound metabolism: 6, 0
- Biosynthesis of unsaturated fatty acids: 6, 0
- Fatty Acid Degradation: 5, 0
- Streptomycin biosynthesis: 5, 0
- Propanoate metabolism: 5, 0
- Methane metabolism: 5, 0
- Chlorocyclohexane and chlorobenzene degradation: 5, 0
- D-Glutamine and D-glutamate metabolism: 4, 0
- beta-Alanine metabolism: 4, 0
- Sulfur metabolism: 4, 0
- Biotin metabolism: 4, 0
- Aminobenzoate degradation: 4, 0
- Primary bile acid biosynthesis: 4, 0
- Phenylpropanoid biosynthesis: 4, 0
- Taurine and hypotaurine metabolism: 3, 0
- D-Alanine metabolism: 3, 0
- Lysine degradation: 3, 0
- Benzoate degradation: 3, 0
- Ascorbate and aldarate metabolism: 3, 0
- Styrene degradation: 3, 0
- alpha-Linolenic acid metabolism: 3, 0
- Retinol metabolism: 3, 0
- Synthesis and degradation of ketone bodies: 2, 0
- Carbon fixation in photosynthetic organisms: 2, 0
- Fatty acid elongation: 2, 0
- Inositol phosphate metabolism: 2, 0
- L-idonate degradation: 2, 0
- Atrazine degradation: 2, 0
- Butirosin and neomycin biosynthesis: 2, 0
- Naphthalene degradation: 2, 0
- adenosylcobalamin biosynthesis II (aerobic): 2, 0
- (aminomethyl)phosphonate degradation: 1, 0
- pyruvate fermentation to acetate and lactate I: 1, 0
- superoxide radicals degradation: 1, 0
- glucose and glucose-1-phosphate degradation: 1, 0
- Carbon fixation pathways in prokaryotes: 1, 0
- superpathway of chorismate metabolism: 1, 0
- S-methyl-5-thio-alpha-D-ribose 1-phosphate degradation II: 1, 0
- choline-O-sulfate degradation: 1, 0
- sedoheptulose bisphosphate bypass: 1, 0
- L-lysine biosynthesis I: 1, 0
- glycocholate metabolism (bacteria): 1, 0
- Biosynthesis of siderophore group nonribosomal peptides: 1, 0
- superpathway of seleno-compound metabolism: 1, 0
- arachidonate metabolites biosynthesis: 1, 0
- Steroid hormone biosynthesis: 1, 0
- lactose degradation II: 1, 0
- Tyrosine metabolism: 1, 0
- Polycyclic aromatic hydrocarbon degradation: 1, 0
- poly(ribitol phosphate) wall teichoic acid biosynthesis I (B. subtilis): 1, 0
- acetyl-CoA fermentation to butanoate II: 1, 0
- Limonene and pinene degradation: 1, 0
- Isoflavonoid biosynthesis: 1, 0
- Biosynthesis of ansamycins: 1, 0
- Biosynthesis of vancomycin group antibiotics: 1, 0
- Metabolism of xenobiotics by cytochrome P450: 1, 0
- colanic acid building blocks biosynthesis: 1, 0
- long-chain fatty acid activation: 1, 0
- N-Glycan biosynthesis: 1, 0
- S-adenosyl-L-methionine cycle I: 1, 0
- Ether lipid metabolism: 1, 0
- Glycosphingolipid biosynthesis - ganglio series: 1, 0
- Penicillin and cephalosporin biosynthesis: 1, 0
- UREA CYCLE: 1, 0
- vancomycin resistance I: 1, 0
- Geraniol degradation: 1, 0
- enterobacterial common antigen biosynthesis: 1, 0
- superpathway of fatty acid biosynthesis II (plant): 1, 0
- superpathway of branched chain amino acid biosynthesis: 1, 0
- spermine and spermidine degradation I: 1, 0
- superpathway of phospholipid biosynthesis I (bacteria): 1, 0
- Flavone and flavonol biosynthesis: 1, 0
- Arachidonic acid metabolism: 1, 0
- Lipoic acid metabolism: 1, 0
- Phosphonate and phosphinate metabolism: 1, 0
- sulfide oxidation III (persulfide dioxygenase): 1, 0
- ketogluconate metabolism: 1, 0
- ATP biosynthesis: 1, 0
- L-leucine degradation I: 1, 0

Biomass reaction Biomass_Bacteria: 54.613 H2O + 59.98 ATP + 0.001787 NAD + 4.5e-05 NADH + 0.000335 NADPH + 0.000112 NADP + 0.000168 CoA + 0.01128 NH3 + 0.000223 FAD + 0.000223 Pyridoxal phosphate + 0.000223 S-Adenosyl-L-methionine + 0.000279 Acetyl-CoA + 0.2557 L-Glutamate + 0.000223 Heme + 0.003008 Mn2+ + 0.5953 Glycine + 0.003008 Zn2+ + 0.4991 L-Alanine + 0.2091 GTP + 0.3334 L-Lysine + 0.2342 L-Aspartate + 0.000223 GSH + 0.00376 Sulfate + 0.2874 L-Arginine + 0.1298 CTP + 0.2557 L-Glutamine + 0.2097 L-Serine + 0.000223 TPP + 0.003008 Cu2+ + 0.1493 L-Methionine + 0.1401 UTP + 0.004512 Ca2+ + 0.05523 L-Tryptophan + 0.18 L-Phenylalanine + 0.134 L-Tyrosine + 3.1e-05 Malonyl-CoA + 9.8e-05 Succinyl-CoA + 0.08899 L-Cysteine + 0.000223 Tetrahydrofolate + 0.004512 Cl- + 0.4378 L-Leucine + 0.02481 dATP + 0.03327 Putrescine + 0.0921 L-Histidine + 0.000223 5-10-Methylenetetrahydrofolate + 0.2148 L-Proline + 0.2342 L-Asparagine + 0.003008 Co2+ + 0.4119 L-Valine + 0.2465 L-Threonine + 0.000223 10-Formyltetrahydrofolate + 0.000223 Chorismate + 0.000223 Riboflavin + 0.02561 dGTP + 0.007519 Mg + 0.006744 Spermidine + 0.2823 L-Isoleucine + 0.000223 5-Methyltetrahydrofolate + 0.02561 dCTP + 0.02481 TTP + 0.000223 Siroheme + 5.5e-05 Bactoprenyl diphosphate + 0.006767 Fe2+ + 0.006767 fe3 + 0.001345 two linked disacharide tripeptide murein units (uncrosslinked, middle of chain) + 0.000605 two disacharide linked murein units, tripeptide crosslinked tetrapeptide (A2pm->D-ala) (middle of chain) + 0.005381 two linked disacharide tetrapeptide murein units (uncrosslinked, middle of chain) + 0.005448 two disacharide linked murein units, tetrapeptide corsslinked tetrapeptide (A2pm->D-ala) (middle of chain) + 0.000673 three disacharide linked murein units (tetrapeptide crosslinked tetrapeptide (A2pm->D-ala) & tetrapeptide corsslinked tetrapeptide (A2pm->D-ala)) (middle of chain) => 59.81 ADP + 58.8062 Phosphate + 0.7498 PPi + 59.81 H+ + Biomass